Glycogen biosynthesis in Lujinxingia litoralis

Class: Glycan biosynthesis. Proteins placed by automatic annotation (unreviewed entries).

Member: glucose-1-phosphate adenylyltransferase (EC 2.7.7.27). Genes: glgC (DL240_07905, A0A328C7M7)
  alpha-D-glucose 1-phosphate + ATP + H(+) = ADP-alpha-D-glucose + diphosphate [RHEA:12120]
Member: starch synthase (EC 2.4.1.21). Genes: glgA (DL240_06180, A0A328CCU3)
  [(1->4)-alpha-D-glucosyl](n) + ADP-alpha-D-glucose = [(1->4)-alpha-D-glucosyl](n+1) + ADP + H(+) [RHEA:18189]
